L-tryptophan degradation via kynurenine pathway in Streptomyces fulvorobeus

Class: Amino-acid degradation. Proteins placed by automatic annotation (unreviewed entries).

Sub-pathway: L-kynurenine from L-tryptophan
Step 1 of 2: tryptophan 2,3-dioxygenase (EC 1.13.11.11). Genes: kynA (Sfulv_28130, A0A7J0C693)
  L-tryptophan + O2 = N-formyl-L-kynurenine [RHEA:24536]
